Peptidoglycan biosynthesis in Halopseudomonas pachastrellae

Class: Cell wall biogenesis. Proteins placed by automatic annotation (unreviewed entries).

Member: D-alanine--D-alanine ligase (EC 6.3.2.4). Genes: ddl (BXT89_13815, A0A1S8DE53)
  2 D-alanine + ATP = D-alanyl-D-alanine + ADP + phosphate + H(+) [RHEA:11224]
Member: UDP-N-acetylmuramate dehydrogenase (EC 1.3.1.98). Genes: murB (BXT89_06660, A0A1S8DGP3), murB (BXT89_09960, A0A1S8DI46)
  UDP-N-acetyl-alpha-D-muramate + NADP(+) = UDP-N-acetyl-3-O-(1-carboxyvinyl)-alpha-D-glucosamine + NADPH + H(+) [RHEA:12248]
Member: glutamate racemase (EC 5.1.1.3). Genes: murI (BXT89_07055, A0A1S8DI85)
  L-glutamate = D-glutamate [RHEA:12813]
Member: UDP-N-acetylmuramoyl-L-alanine--D-glutamate ligase (EC 6.3.2.9). Genes: murD (BXT89_13835, A0A1S8DCZ2)
  UDP-N-acetyl-alpha-D-muramoyl-L-alanine + D-glutamate + ATP = UDP-N-acetyl-alpha-D-muramoyl-L-alanyl-D-glutamate + ADP + phosphate + H(+) [RHEA:16429]
Member: UDP-N-acetylglucosamine 1-carboxyvinyltransferase (EC 2.5.1.7). Genes: murA (BXT89_16785, A0A1S8DCT4)
  phosphoenolpyruvate + UDP-N-acetyl-alpha-D-glucosamine = UDP-N-acetyl-3-O-(1-carboxyvinyl)-alpha-D-glucosamine + phosphate [RHEA:18681]
Member: UDP-N-acetylmuramate--L-alanine ligase (EC 6.3.2.8). Genes: murC (BXT89_13820, A0A1S8DFU5)
  UDP-N-acetyl-alpha-D-muramate + L-alanine + ATP = UDP-N-acetyl-alpha-D-muramoyl-L-alanine + ADP + phosphate + H(+) [RHEA:23372]
Member: UDP-N-acetylmuramoyl-L-alanyl-D-glutamate--2,6-diaminopimelate ligase (EC 6.3.2.13). Genes: murE (BXT89_13850, A0A1S8DFT5)
  UDP-N-acetyl-alpha-D-muramoyl-L-alanyl-D-glutamate + meso-2,6-diaminopimelate + ATP = UDP-N-acetyl-alpha-D-muramoyl-L-alanyl-gamma-D-glutamyl-meso-2,6-diaminopimelate + ADP + phosphate + H(+) [RHEA:23676]
Member: peptidoglycan glycosyltransferase (EC 2.4.99.28). Genes: ftsW (BXT89_13830, A0A1S8DCX7), BXT89_14145 (A0A1S8DFI3), BXT89_08735 (A0A1S8DH35), mrdB (BXT89_00840, A0A1S8DKF6), mtgA (BXT89_01745, A0A1S8DLJ0)
  [GlcNAc-(1->4)-Mur2Ac(oyl-L-Ala-gamma-D-Glu-L-Lys-D-Ala-D-Ala)](n)-di-trans,octa-cis-undecaprenyl diphosphate + beta-D-GlcNAc-(1->4)-Mur2Ac(oyl-L-Ala-gamma-D-Glu-L-Lys-D-Ala-D-Ala)-di-trans,octa-cis-undecaprenyl diphosphate = [GlcNAc-(1->4)-Mur2Ac(oyl-L-Ala-gamma-D-Glu-L-Lys-D-Ala-D-Ala)](n+1)-di-trans,octa-cis-undecaprenyl diphosphate + di-trans,octa-cis-undecaprenyl diphosphate + H(+) [RHEA:23708]
Member: UDP-N-acetylmuramoyl-tripeptide--D-alanyl-D-alanine ligase (EC 6.3.2.10). Genes: murF (BXT89_13845, A0A1S8DEM6)
  D-alanyl-D-alanine + UDP-N-acetyl-alpha-D-muramoyl-L-alanyl-gamma-D-glutamyl-meso-2,6-diaminopimelate + ATP = UDP-N-acetyl-alpha-D-muramoyl-L-alanyl-gamma-D-glutamyl-meso-2,6-diaminopimeloyl-D-alanyl-D-alanine + ADP + phosphate + H(+) [RHEA:28374]
Member: phospho-N-acetylmuramoyl-pentapeptide-transferase (EC 2.7.8.13). Genes: mraY (BXT89_13840, A0A1S8DCU6)
  UDP-N-acetyl-alpha-D-muramoyl-L-alanyl-gamma-D-glutamyl-meso-2,6-diaminopimeloyl-D-alanyl-D-alanine + di-trans,octa-cis-undecaprenyl phosphate = di-trans,octa-cis-undecaprenyl diphospho-N-acetyl-alpha-D-muramoyl-L-alanyl-D-glutamyl-meso-2,6-diaminopimeloyl-D-alanyl-D-alanine + UMP [RHEA:28386]
Member: undecaprenyldiphospho-muramoylpentapeptide beta-N-acetylglucosaminyltransferase (EC 2.4.1.227). Genes: murG (BXT89_13825, A0A1S8DF57)
  di-trans,octa-cis-undecaprenyl diphospho-N-acetyl-alpha-D-muramoyl-L-alanyl-D-glutamyl-meso-2,6-diaminopimeloyl-D-alanyl-D-alanine + UDP-N-acetyl-alpha-D-glucosamine = di-trans,octa-cis-undecaprenyl diphospho-[N-acetyl-alpha-D-glucosaminyl-(1->4)]-N-acetyl-alpha-D-muramoyl-L-alanyl-D-glutamyl-meso-2,6-diaminopimeloyl-D-alanyl-D-alanine + UDP + H(+) [RHEA:31227]
Other members. Genes: ftsI (BXT89_13855, A0A1S8DCW9), BXT89_12285 (A0A1S8DDK4), murJ (BXT89_04950, A0A1S8DHP9), BXT89_06810 (A0A1S8DIL5), BXT89_02320 (A0A1S8DKU0), BXT89_00825 (A0A1S8DLW6), mrdA (BXT89_00845, A0A1S8DM40)
